# Cell cycle organisation > mitosis and meiosis > meiotic recombination > meiotic crossover > RTR Holliday junction dissolution complex > helicase component RecQ4A

Organism: Chlamydomonas reinhardtii
Source: MapMan bin assignment (PLAZA 5.0)

Genes assigned to this bin (1):
- CHLRE_04g219750v5 (uncharacterized protein)

Identifier: 13.3.5.5.3.1
Parent bin: Cell cycle organisation > mitosis and meiosis > meiotic recombination > meiotic crossover > RTR Holliday junction dissolution complex
